Pathway: ATP-dependent chromatin remodeling - Prionailurus viverrinus (fishing cat)
KEGG pathway pviv03082
Organism: Prionailurus viverrinus (fishing cat) (Eukaryotes > Animals > Mammals > Carnivora)
Projected from a reference pathway through KEGG orthologs, so not all of it need apply to this organism.
Class: Genetic Information Processing > Chromosome

## Genes
* POLE3 (125150416): DNA polymerase epsilon subunit 3 [K02326; EC 2.7.7.7]
* RUVBL1 (125156198): ruvB-like 1 [K04499; EC 5.6.2.4]
* UCHL5 (125155867): ubiquitin carboxyl-terminal hydrolase L5 [K05610; EC 3.4.19.12]
* ACTG1 (125151565): actin, cytoplasmic 2 [K05692]
* ACTB (125154076): actin, cytoplasmic 1 [K05692]
* HDAC2 (125165735): histone deacetylase 2 [K06067; EC 3.5.1.98]
* HDAC1 (125172179): histone deacetylase 1 isoform X1 [K06067; EC 3.5.1.98]
* TRRAP (125153931): transformation/transcription domain-associated protein isoform X1 [K08874]
* YY2 (125157782): transcription factor YY2 [K09201]
* YY1 (125167159): transcriptional repressor protein YY1 [K09201]
* RBBP4 (125172039): histone-binding protein RBBP4 [K10752]
* 125146878: histone H2AX [K11251]
* 125148175: core histone macro-H2A.2 [K11251]
* 125157286: histone H2A-Bbd type 1-like [K11251]
* 125157361: histone H2A-Bbd type 1 [K11251]
* 125157770: histone H2A-Bbd type 1-like [K11251]
* 125157771: histone H2A-Bbd type 1-like [K11251]
* 125159283: histone H2A-Bbd type 2/3-like [K11251]
* 125159284: histone H2A-Bbd type 2/3-like [K11251]
* 125159371: histone H2A-Bbd type 2/3 [K11251]
* 125159532: histone H2A type 2-A [K11251]
* 125159533: histone H2A type 2-A [K11251]
* 125159534: histone H2A type 2-B [K11251]
* 125159535: histone H2A type 2-C [K11251]
* 125160663: histone H2A.V isoform X1 [K11251]
* 125163235: histone H2A.Z [K11251]
* 125165347: histone H2A-IV-like [K11251]
* 125165625: histone H2A-beta, sperm-like [K11251]
* 125165634: histone H2A type 1-H-like [K11251]
* 125166340: histone H2A type 1-E [K11251]
* 125166341: histone H2A type 1-E [K11251]
* 125166342: histone H2A type 1-E [K11251]
* 125166343: histone H2A type 1-E [K11251]
* 125166344: histone H2A type 1-E-like [K11251]
* 125166593: histone H2A type 1-B [K11251]
* 125166594: histone H2A type 1-C [K11251]
* 125166595: histone H2A type 1-B [K11251]
* 125166596: histone H2A type 1-H-like [K11251]
* 125166597: histone H2A type 1-H-like [K11251]
* 125166598: histone H2A type 1-E [K11251]
* 125166599: histone H2A type 1-B [K11251]
* 125166601: histone H2A type 1-E [K11251]
* 125171304: histone H2A.J [K11251]
* 125176516: core histone macro-H2A.1 isoform X1 [K11251]
* 125176569: histone H2A type 3 [K11251]
* KAT5 (125176512): histone acetyltransferase KAT5 isoform X1 [K11304; EC 2.3.1.48]
* ING3 (125160939): inhibitor of growth protein 3 isoform X1 [K11319]
* EP400 (125149485): E1A-binding protein p400 isoform X1 [K11320; EC 5.6.2.-]
* BRD8 (125157859): bromodomain-containing protein 8 isoform X1 [K11321]
* EPC1 (125170021): enhancer of polycomb homolog 1 isoform X1 [K11322]
* EPC2 (125172762): enhancer of polycomb homolog 2 isoform X1 [K11322]
* DMAP1 (125172265): DNA methyltransferase 1-associated protein 1 isoform X1 [K11324]
* RUVBL2 (125153001): ruvB-like 2 [K11338; EC 5.6.2.3]
* MORF4L1 (125158990): mortality factor 4-like protein 1 isoform X1 [K11339]
* ACTL6A (125174896): actin-like protein 6A isoform X1 [K11340]
* YEATS4 (125169977): YEATS domain-containing protein 4 isoform X1 [K11341]
* MORF4L2 (125157431): mortality factor 4-like protein 2 [K11342]
* MRGBP (125163025): MRG/MORF4L-binding protein [K11343]
* MEAF6 (125173240): chromatin modification-related protein MEAF6 isoform X1 [K11344]
* MBD2 (125149034): methyl-CpG-binding domain protein 2 [K11590]
* MBD3 (125159735): methyl-CpG-binding domain protein 3 isoform X1 [K11591]
* CHD3 (125151660): chromodomain-helicase-DNA-binding protein 3 isoform X1 [K11642; EC 5.6.2.-]
* CHD4 (125169674): chromodomain-helicase-DNA-binding protein 4 isoform X1 [K11643; EC 5.6.2.-]
* SMARCA4 (125149157): transcription activator BRG1 isoform X1 [K11647; EC 5.6.2.-]
* SMARCA2 (125150895): probable global transcription activator SNF2L2 isoform X1 [K11647; EC 5.6.2.-]
* SMARCB1 (125148727): SWI/SNF-related matrix-associated actin-dependent regulator of chromatin subfamily B member 1 isoform X1 [K11648]
* SMARCC1 (125158254): SWI/SNF complex subunit SMARCC1 isoform X1 [K11649]
* SMARCC2 (125169915): SWI/SNF complex subunit SMARCC2 isoform X1 [K11649]
* SMARCD2 (125151917): SWI/SNF-related matrix-associated actin-dependent regulator of chromatin subfamily D member 2 isoform X1 [K11650]
* SMARCD3 (125159122): SWI/SNF-related matrix-associated actin-dependent regulator of chromatin subfamily D member 3 isoform X1 [K11650]
* SMARCD1 (125169947): SWI/SNF-related matrix-associated actin-dependent regulator of chromatin subfamily D member 1 isoform X1 [K11650]
* 125157338: LOW QUALITY PROTEIN: SWI\/SNF-related matrix-associated actin-dependent regulator of chromatin subfamily E member 1-like [K11651]
* SMARCE1 (125158507): SWI\/SNF-related matrix-associated actin-dependent regulator of chromatin subfamily E member 1 [K11651]
* ACTL6B (125154668): actin-like protein 6B [K11652]
* ARID1B (125165480): AT-rich interactive domain-containing protein 1B isoform X1 [K11653]
* ARID1A (125171958): AT-rich interactive domain-containing protein 1A isoform X1 [K11653]
* SMARCA5 (125163966): SWI/SNF-related matrix-associated actin-dependent regulator of chromatin subfamily A member 5 [K11654; EC 5.6.2.-]
* BAZ1A (125167627): bromodomain adjacent to zinc finger domain protein 1A isoform X1 [K11655]
* CHRAC1 (125156707): chromatin accessibility complex protein 1 isoform X1 [K11656]
* RSF1 (125177132): remodeling and spacing factor 1 isoform X1 [K11657]
* BAZ1B (125154615): tyrosine-protein kinase BAZ1B [K11658]
* RBBP7 (125157116): histone-binding protein RBBP7 isoform X1 [K11659]
* MTA3 (125161816): metastasis-associated protein MTA3 isoform X1 [K11660]
* MTA1 (125167265): metastasis-associated protein MTA1 isoform X1 [K11660]
* MTA2 (125176058): metastasis-associated protein MTA2 isoform X1 [K11660]
* SRCAP (125154161): helicase SRCAP isoform X1 [K11661; EC 5.6.2.-]
* ACTR6 (125171110): actin-related protein 6 [K11662]
* ZNHIT1 (125154552): zinc finger HIT domain-containing protein 1 isoform X1 [K11663]
* VPS72 (125159489): vacuolar protein sorting-associated protein 72 homolog isoform X1 [K11664]
* INO80 (125167752): chromatin-remodeling ATPase INO80 isoform X1 [K11665; EC 5.6.2.-]
* INO80B (125162479): INO80 complex subunit B isoform X1 [K11666]
* INO80C (125149559): INO80 complex subunit C [K11667]
* INO80D (125172470): INO80 complex subunit D isoform X1 [K11668]
* INO80E (125154491): INO80 complex subunit E isoform X1 [K11669]
* TFPT (125153385): TCF3 fusion partner isoform X1 [K11670]
* NFRKB (125176206): nuclear factor related to kappa-B-binding protein isoform X1 [K11671]
* ACTR5 (125162326): actin-related protein 5 [K11672]
* ACTR8 (125160943): actin-related protein 8 isoform X1 [K11673]
* MCRS1 (125170466): microspherule protein 1 isoform X1 [K11674]
* BRD7 (125153114): bromodomain-containing protein 7 isoform X1 [K11723]
* SMARCA1 (125157602): probable global transcription activator SNF2L1 isoform X1 [K11727; EC 5.6.2.-]
* BPTF (125151155): nucleosome-remodeling factor subunit BPTF isoform X1 [K11728]
* PBRM1 (125158410): protein polybromo-1 isoform X1 [K11757]
* ARID2 (125170989): AT-rich interactive domain-containing protein 2 isoform X1 [K11765]
* DPF2 (125177183): zinc finger protein ubi-d4 isoform X1 [K13196]
* BAZ2A (125170444): bromodomain adjacent to zinc finger domain protein 2A isoform X1 [K15224]
* SS18 (125149065): protein SSXT isoform X1 [K15623]
* SS18L1 (125162395): calcium-responsive transactivator isoform X1 [K15623]
* BRD9 (125159806): bromodomain-containing protein 9 isoform X1 [K22184]
* PHF10 (125165460): PHD finger protein 10 isoform X1 [K22197]
* DPF1 (125152663): zinc finger protein neuro-d4 isoform X1 [K22198]
* DPF3 (125167814): zinc finger protein DPF3 isoform X1 [K22198]
* GATAD2A (125152813): transcriptional repressor p66-alpha isoform X1 [K23194]
* GATAD2B (125155159): transcriptional repressor p66-beta isoform X1 [K23194]
* PHF6 (125157468): PHD finger protein 6 isoform X1 [K23310]
* BACC1 (125151258): chromatin complexes subunit BAP18 isoform X1 [K23406]
* BCL7A (125148723): B-cell CLL/lymphoma 7 protein family member A isoform X1 [K25605]
* BCL7B (125154618): B-cell CLL/lymphoma 7 protein family member B isoform X1 [K25605]
* BCL7C (125154649): B-cell CLL/lymphoma 7 protein family member C [K25605]
* BICRA (125153503): BRD4-interacting chromatin-remodeling complex-associated protein isoform X1 [K25612]
* BICRAL (125166842): BRD4-interacting chromatin-remodeling complex-associated protein-like isoform X1 [K25613]
* 125171117: cat eye syndrome critical region protein 2 isoform X1 [K25830]
* BAZ2B (125172308): bromodomain adjacent to zinc finger domain protein 2B isoform X1 [K26167]
* CDK2AP1 (125149560): cyclin-dependent kinase 2-associated protein 1 isoform X1 [K26454]
* CDK2AP2 (125176419): cyclin-dependent kinase 2-associated protein 2 isoform X1 [K26455]
